EMBL GEMs Saccharomonospora saliphila YIM 90502: Sulfur metabolism
Organism: Saccharomonospora saliphila YIM 90502
4 reactions and 3 genes.
The model file names no subsystems; reactions are grouped by the subsystem or pathway that their identifiers have in BiGG, VMH, KEGG or MetaCyc, so a group may be only a fragment of its pathway.

reaction | equation | compartment | EC | gene rule | PMID
FMNH2 dependent monooxygenase | Reduced FMN + O2 + Taurine => Aminoacetaldehyde + FMN + H+ + H2O + Sulfite | cytosol | - | WP_028662076.1 | -
Aminoacetaldehyde oxidation | Aminoacetaldehyde + H2O + NAD+ => Glycine + 2 H+ + NADH | cytosol | - | - | -
MSHAMID | H2O + Bimane conjugated mycothiol (mtb) => 1D-myo-inositol 2-deoxy-D-glucopyranoside + Acetyl-cystine-bimane | cytosol | - | WP_019814249.1 | -
Mycothiol synthase | Acetyl-CoA + Cys-1D-myo-inositol 2-deoxy-D-glucopyranoside => CoA + Mycothiol (reduced) | cytosol | - | WP_019818931.1 | -